AMP biosynthesis via de novo pathway in Winogradskyella thalassocola

Class: Purine metabolism. Proteins placed by automatic annotation (unreviewed entries).

Sub-pathway: AMP from IMP
Step 1 of 2: adenylosuccinate synthase (EC 6.3.4.4). Genes: purA (SAMN04489796_10426, A0A1G8ESM2)
  IMP + L-aspartate + GTP = N(6)-(1,2-dicarboxyethyl)-AMP + GDP + phosphate + 2 H(+) [RHEA:15753]
Step 2 of 2: adenylosuccinate lyase (EC 4.3.2.2). Genes: SAMN04489796_102102 (A0A1G8B357)
  N(6)-(1,2-dicarboxyethyl)-AMP = fumarate + AMP [RHEA:16853]
  (2S)-2-[5-amino-1-(5-phospho-beta-D-ribosyl)imidazole-4-carboxamido]succinate = 5-amino-1-(5-phospho-beta-D-ribosyl)imidazole-4-carboxamide + fumarate [RHEA:23920]
